One subsystem of Aliivibrio_sp__A2_bc49__testmultiplegenomes_RAST_fbamodel_SEED_model (TheMEMOLab/SalmonMicrobialGenomeAtlas_SMGA), a genome-scale metabolic model of Aliivibrio sp.: 5 reactions and 4 genes.
The model file names no subsystems; reactions are grouped by the subsystem or pathway that their identifiers have in BiGG, VMH, KEGG or MetaCyc, so a group may be only a fragment of its pathway.

1. 1,4-dihydroxy-2-naphthoate octaprenyltransferase, EC 2.5.1.74
   1-4-Dihydroxy-2-naphthoate + Farnesylfarnesylgeraniol => CO2 + PPi + 2-Demethylmenaquinol 8  (cytosol_0)
   Genes: Aliivibrio_sp._A2_bc49__testmultiplegenomes.RAST.CDS.2210

2. S-adenosylmethione:2-demthylmenaquinole methyltransferase (menaquinone 8), EC 2.1.1.163
   S-Adenosyl-L-methionine + 2-Demethylmenaquinol 8 <=> S-Adenosyl-homocysteine + H+ + Menaquinol 8  (cytosol_0)
   Genes: Aliivibrio_sp._A2_bc49__testmultiplegenomes.RAST.CDS.2387

3. 5 demethylubiquinone 8 methyltransferase, EC 2.1.1.64
   S-Adenosyl-L-methionine + 2-Octaprenyl-3-methyl-5-hydroxy-6-methoxy-1,4-benzoquinol <=> S-Adenosyl-homocysteine + H+ + Ubiquinol-8  (cytosol_0)
   Genes: Aliivibrio_sp._A2_bc49__testmultiplegenomes.RAST.CDS.1139

4. 2-Octaprenyl-6-methoxy-benzoquinol methylase, EC 2.1.1.201
   S-Adenosyl-L-methionine + 2-Octaprenyl-6-methoxy-1,4-benzoquinol <=> S-Adenosyl-homocysteine + H+ + 2-Octaprenyl3-methyl-6-methoxy- 1,4-benzoquinol  (cytosol_0)
   Genes: Aliivibrio_sp._A2_bc49__testmultiplegenomes.RAST.CDS.2387

5. GTP 7,8-8,9-dihydrolase, EC 3.5.4.16
   H2O + GTP => Formate + H+ + 7,8-Dihydroneopterin 3'-triphosphate  (cytosol_0)
   Genes: Aliivibrio_sp._A2_bc49__testmultiplegenomes.RAST.CDS.668

Genes: Aliivibrio_sp._A2_bc49__testmultiplegenomes.RAST.CDS.2210, Aliivibrio_sp._A2_bc49__testmultiplegenomes.RAST.CDS.1139, Aliivibrio_sp._A2_bc49__testmultiplegenomes.RAST.CDS.668, Aliivibrio_sp._A2_bc49__testmultiplegenomes.RAST.CDS.2387

Subsystem: superpathway of chorismate metabolism